A KEGG organism pathway
Organism: Streptomyces roseirectus (Prokaryotes > Bacteria > Actinomycetota > Streptomyces)
The steps and any description are KEGG's general ones. This genome's genes are matched to them by orthology.

Reactions
- UDP-N-acetyl-alpha-D-glucosamine => UDP-N-acetyl-3-(1-carboxyvinyl)-D-glucosamine. Phosphoenolpyruvate + UDP-N-acetyl-alpha-D-glucosamine <=> UDP-N-acetyl-3-(1-carboxyvinyl)-D-glucosamine + Orthophosphate (R00660, EC 2.5.1.7). Catalysed by UDP-N-acetylglucosamine 1-carboxyvinyltransferase: IAG44_17665, murA (IAG44_25355), IAG44_09225.
- UDP-N-acetyl-3-(1-carboxyvinyl)-D-glucosamine => UDP-N-acetylmuramate. UDP-N-acetylmuramate + NAD+ <=> UDP-N-acetyl-3-(1-carboxyvinyl)-D-glucosamine + NADH + H+ (R03191, EC 1.3.1.98). Catalysed by UDP-N-acetylmuramate dehydrogenase: IAG44_16185.
- UDP-N-acetylmuramate => UDP-N-acetylmuramoyl-L-alanine. ATP + UDP-N-acetylmuramate + L-Alanine <=> ADP + Orthophosphate + UDP-N-acetylmuramoyl-L-alanine (R03193, EC 6.3.2.8). Catalysed by UDP-N-acetylmuramate--alanine ligase: IAG44_08935.
- UDP-N-acetylmuramoyl-L-alanine => UDP-N-acetylmuramoyl-L-alanyl-D-glutamate. ATP + UDP-N-acetylmuramoyl-L-alanine + D-Glutamate <=> ADP + Orthophosphate + UDP-N-acetylmuramoyl-L-alanyl-D-glutamate (R02783, EC 6.3.2.9). Catalysed by UDP-N-acetylmuramoylalanine--D-glutamate ligase: IAG44_29770.
- UDP-N-acetylmuramoyl-L-alanyl-gamma-D-glutamyl-L-lysine + D-Alanyl-D-alanine => UDPMurNAc(oyl-L-Ala-D-gamma-Glu-L-Lys-D-Ala-D-Ala). ATP + UDP-N-acetylmuramoyl-L-alanyl-gamma-D-glutamyl-L-lysine + D-Alanyl-D-alanine <=> ADP + Orthophosphate + UDPMurNAc(oyl-L-Ala-D-gamma-Glu-L-Lys-D-Ala-D-Ala) (R04573, EC 6.3.2.10). Catalysed by UDP-N-acetylmuramoyl-tripeptide--D-alanyl-D-alanine ligase: murF (IAG44_29760), IAG44_39595.
- UDPMurNAc(oyl-L-Ala-D-gamma-Glu-L-Lys-D-Ala-D-Ala) + di-trans,poly-cis-Undecaprenyl phosphate => MurAc(oyl-L-Ala-D-gamma-Glu-L-Lys-D-Ala-D-Ala)-diphospho-undecaprenol. UDPMurNAc(oyl-L-Ala-D-gamma-Glu-L-Lys-D-Ala-D-Ala) + di-trans,poly-cis-Undecaprenyl phosphate <=> UMP + MurAc(oyl-L-Ala-D-gamma-Glu-L-Lys-D-Ala-D-Ala)-diphospho-undecaprenol (R05629, EC 2.7.8.13). Catalysed by phospho-N-acetylmuramoyl-pentapeptide-transferase: IAG44_29765.
- MurAc(oyl-L-Ala-D-gamma-Glu-L-Lys-D-Ala-D-Ala)-diphospho-undecaprenol => Undecaprenyl-diphospho-N-acetylmuramoyl-(N-acetylglucosamine)-L-alanyl-gamma-D-glutamyl-L-lysyl-D-alanyl-D-alanine. MurAc(oyl-L-Ala-D-gamma-Glu-L-Lys-D-Ala-D-Ala)-diphospho-undecaprenol + UDP-N-acetyl-alpha-D-glucosamine <=> Undecaprenyl-diphospho-N-acetylmuramoyl-(N-acetylglucosamine)-L-alanyl-gamma-D-glutamyl-L-lysyl-D-alanyl-D-alanine + UDP (R05662, EC 2.4.1.227). Catalysed by UDP-N-acetylglucosamine--N-acetylmuramyl-(pentapeptide) pyrophosphoryl-undecaprenol N-acetylglucosamine transferase: murG (IAG44_29780).
- Undecaprenyl-diphospho-N-acetylmuramoyl-(N-acetylglucosamine)-L-alanyl-gamma-D-glutamyl-L-lysyl-D-alanyl-D-alanine => Undecaprenyl-diphospho-N-acetylmuramoyl-(N-acetylglucosamine)-L-alanyl-D-isoglutaminyl-L-lysyl-D-alanyl-D-alanine. ATP + Undecaprenyl-diphospho-N-acetylmuramoyl-(N-acetylglucosamine)-L-alanyl-gamma-D-glutamyl-L-lysyl-D-alanyl-D-alanine + Ammonia <=> ADP + Orthophosphate + Undecaprenyl-diphospho-N-acetylmuramoyl-(N-acetylglucosamine)-L-alanyl-D-isoglutaminyl-L-lysyl-D-alanyl-D-alanine (R05030, EC 6.3.5.13). Catalysed by lipid II isoglutaminyl synthase (glutamine-hydrolysing): IAG44_34360; lipid II isoglutaminyl synthase (glutamine-hydrolysing): IAG44_34365.
- UDP-N-acetylmuramoyl-L-alanyl-D-glutamate => UDP-N-acetylmuramoyl-L-alanyl-gamma-D-glutamyl-meso-2,6-diaminopimelate. ATP + UDP-N-acetylmuramoyl-L-alanyl-D-glutamate + meso-2,6-Diaminoheptanedioate <=> ADP + Orthophosphate + UDP-N-acetylmuramoyl-L-alanyl-gamma-D-glutamyl-meso-2,6-diaminopimelate (R02788, EC 6.3.2.13). Catalysed by UDP-N-acetylmuramoyl-L-alanyl-D-glutamate--2,6-diaminopimelate ligase: IAG44_29755.
- UDP-N-acetylmuramoyl-L-alanyl-gamma-D-glutamyl-meso-2,6-diaminopimelate + D-Alanyl-D-alanine => UDP-N-acetylmuramoyl-L-alanyl-D-glutamyl-6-carboxy-L-lysyl-D-alanyl-D-alanine. ATP + UDP-N-acetylmuramoyl-L-alanyl-gamma-D-glutamyl-meso-2,6-diaminopimelate + D-Alanyl-D-alanine <=> ADP + Orthophosphate + UDP-N-acetylmuramoyl-L-alanyl-D-glutamyl-6-carboxy-L-lysyl-D-alanyl-D-alanine (R04617, EC 6.3.2.10). Catalysed by UDP-N-acetylmuramoyl-tripeptide--D-alanyl-D-alanine ligase: murF, IAG44_39595.
- UDP-N-acetylmuramoyl-L-alanyl-D-glutamyl-6-carboxy-L-lysyl-D-alanyl-D-alanine + di-trans,poly-cis-Undecaprenyl phosphate => Undecaprenyl-diphospho-N-acetylmuramoyl-L-alanyl-D-glutamyl-meso-2,6-diaminopimeloyl-D-alanyl-D-alanine. UDP-N-acetylmuramoyl-L-alanyl-D-glutamyl-6-carboxy-L-lysyl-D-alanyl-D-alanine + di-trans,poly-cis-Undecaprenyl phosphate <=> UMP + Undecaprenyl-diphospho-N-acetylmuramoyl-L-alanyl-D-glutamyl-meso-2,6-diaminopimeloyl-D-alanyl-D-alanine (R05630, EC 2.7.8.13). Catalysed by phospho-N-acetylmuramoyl-pentapeptide-transferase: IAG44_29765.
- Undecaprenyl-diphospho-N-acetylmuramoyl-L-alanyl-D-glutamyl-meso-2,6-diaminopimeloyl-D-alanyl-D-alanine => Undecaprenyl-diphospho-N-acetylmuramoyl-(N-acetylglucosamine)-L-alanyl-D-glutamyl-meso-2,6-diaminopimeloyl-D-alanyl-D-alanine. Undecaprenyl-diphospho-N-acetylmuramoyl-L-alanyl-D-glutamyl-meso-2,6-diaminopimeloyl-D-alanyl-D-alanine + UDP-N-acetyl-alpha-D-glucosamine <=> Undecaprenyl-diphospho-N-acetylmuramoyl-(N-acetylglucosamine)-L-alanyl-D-glutamyl-meso-2,6-diaminopimeloyl-D-alanyl-D-alanine + UDP (R05032, EC 2.4.1.227). Catalysed by UDP-N-acetylglucosamine--N-acetylmuramyl-(pentapeptide) pyrophosphoryl-undecaprenol N-acetylglucosamine transferase: murG.
- UDP-N-acetyl-3-(1-carboxyvinyl)-D-glucosamine => UDP-N-acetylmuramate. UDP-N-acetylmuramate + NADP+ <=> UDP-N-acetyl-3-(1-carboxyvinyl)-D-glucosamine + NADPH + H+ (R03192, EC 1.3.1.98). Catalysed by UDP-N-acetylmuramate dehydrogenase: IAG44_16185.
- D-Alanine <=> D-Alanyl-D-alanine. ATP + 2 D-Alanine <=> ADP + Orthophosphate + D-Alanyl-D-alanine (R01150, EC 6.3.2.4). Catalysed by D-alanine-D-alanine ligase: IAG44_11215.
- trans,trans-Farnesyl diphosphate => di-trans,poly-cis-Undecaprenyl diphosphate. trans,trans-Farnesyl diphosphate + 8 Isopentenyl diphosphate <=> di-trans,poly-cis-Undecaprenyl diphosphate + 8 Diphosphate (R06447, EC 2.5.1.31). Catalysed by undecaprenyl diphosphate synthase: IAG44_27595, uppS (IAG44_40180).
- di-trans,poly-cis-Undecaprenyl diphosphate => di-trans,poly-cis-Undecaprenyl phosphate. di-trans,poly-cis-Undecaprenyl diphosphate + H2O <=> di-trans,poly-cis-Undecaprenyl phosphate + Orthophosphate (R05627, EC 3.6.1.27). Catalysed by undecaprenyl-diphosphatase: IAG44_33940, IAG44_04455; undecaprenyl-diphosphatase: IAG44_22065.

Other genes on the map
- IAG44_14075: penicillin-binding protein [K05366; EC 2.4.99.28, 3.4.16.4]
- mrdA (IAG44_27125): penicillin-binding protein 2 [K05515; EC 3.4.16.4]
- IAG44_29750: penicillin-binding protein 2 [K03587; EC 3.4.16.4]
- IAG44_19955: penicillin-binding protein 2 [K05364]
- IAG44_31040: penicillin-binding protein 2 [K05364]
- IAG44_12760: penicillin-binding protein 2 [K05364]
- IAG44_19665: D-alanyl-D-alanine carboxypeptidase [K07258; EC 3.4.16.4]
- IAG44_23580: D-alanyl-D-alanine carboxypeptidase [K07258; EC 3.4.16.4]
- IAG44_28745: D-alanyl-D-alanine carboxypeptidase [K07258; EC 3.4.16.4]
- IAG44_15175: D-alanyl-D-alanine carboxypeptidase [K07258; EC 3.4.16.4]
- dacB (IAG44_17405): D-alanyl-D-alanine carboxypeptidase/D-alanyl-D-alanine-endopeptidase [K07259; EC 3.4.16.4, 3.4.21.-]
- dacB (IAG44_35845): D-alanyl-D-alanine carboxypeptidase/D-alanyl-D-alanine-endopeptidase [K07259; EC 3.4.16.4, 3.4.21.-]

Compounds on the reference map, across all species
UDP-N-acetyl-alpha-D-glucosamine; D-Alanine; trans,trans-Farnesyl diphosphate; UDP-N-acetylmuramoyl-L-alanyl-D-glutamate; D-Alanyl-D-alanine; UDP-N-acetylmuramate; UDP-N-acetylmuramoyl-L-alanine; di-trans,poly-cis-Undecaprenyl diphosphate; UDP-N-acetyl-3-(1-carboxyvinyl)-D-glucosamine; UDPMurNAc(oyl-L-Ala-D-gamma-Glu-L-Lys-D-Ala-D-Ala); MurAc(oyl-L-Ala-D-gamma-Glu-L-Lys-D-Ala-D-Ala)-diphospho-undecaprenol; UDP-N-acetylmuramoyl-L-alanyl-gamma-D-glutamyl-meso-2,6-diaminopimelate; UDP-N-acetylmuramoyl-L-alanyl-D-glutamyl-6-carboxy-L-lysyl-D-alanyl-D-alanine; UDP-N-acetylmuramoyl-L-alanyl-gamma-D-glutamyl-L-lysine; Undecaprenyl-diphospho-N-acetylmuramoyl-(N-acetylglucosamine)-L-alanyl-gamma-D-glutamyl-L-lysyl-D-alanyl-D-alanine; Undecaprenyl-diphospho-N-acetylmuramoyl-(N-acetylglucosamine)-L-alanyl-D-isoglutaminyl-L-lysyl-D-alanyl-D-alanine; Undecaprenyl-diphospho-N-acetylmuramoyl-(N-acetylglucosamine)-L-alanyl-D-isoglutaminyl-L-lysyl-(glycyl)5-D-alanyl-D-alanine; Crosslinked peptidoglycan; Undecaprenyl-diphospho-N-acetylmuramoyl-L-alanyl-D-glutamyl-meso-2,6-diaminopimeloyl-D-alanyl-D-alanine; Undecaprenyl-diphospho-N-acetylmuramoyl-(N-acetylglucosamine)-L-alanyl-D-glutamyl-meso-2,6-diaminopimeloyl-D-alanyl-D-alanine; Undecaprenyl-diphospho-N-acetylmuramoyl-(N-acetylglucosamine)-L-alanyl-D-isoglutaminyl-L-lysyl-(glycyl)-D-alanyl-D-alanine; Undecaprenyl-diphospho-N-acetylmuramoyl-(N-acetylglucosamine)-L-alanyl-D-isoglutaminyl-L-lysyl-(glycyl)3-D-alanyl-D-alanine; Undecaprenyl-diphospho-N-acetylmuramoyl-(N-acetylglucosamine)-L-alanyl-gamma-D-glutamyl-L-lysyl-(L-alanyl-L-alanyl)-D-alanyl-D-alanine; Undecaprenyl-diphospho-N-acetylmuramoyl-(N-acetylglucosamine)-L-alanyl-gamma-D-glutamyl-L-lysyl-(L-alanyl)-D-alanyl-D-alanine; di-trans,poly-cis-Undecaprenyl phosphate; di-trans,poly-cis-Undecaprenol; UDP-N-acetyl-alpha-D-muramoyl-L-alanyl-L-glutamate

Name of this pathway: Peptidoglycan biosynthesis - Streptomyces roseirectus
KEGG pathway sroi00550
Class: Metabolism > Glycan biosynthesis and metabolism

Peptidoglycan is a macromolecule made of long aminosugar strands cross-linked by short peptides. It forms the cell wall in bacteria surrounding the cytoplasmic membrane. The glycan strands are typically comprised of repeating N-acetylglucosamine (GlcNAc) and N-acetylmuramic acid (MurNAc) disaccharides. Each MurNAc is linked to a peptide of three to five amino acid residues. Disaccharide subunits are first assembled on the cytoplasmic side of the bacterial membrane on a polyisoprenoid anchor (lipid I and II). Polymerization of disaccharide subunits by transglycosylases and cross-linking of glycan strands by transpeptidases occur on the other side of the membrane. Bacterial cell wall biosynthesis inhibitors form a major class of antibiotics.

Related pathways
- D-Amino acid metabolism; Amino sugar and nucleotide sugar metabolism; Terpenoid backbone biosynthesis
